Pentose phosphate pathway in Lactobacillus hominis DSM 23910 = CRBIP 24.179

Class: Carbohydrate degradation. Proteins placed by automatic annotation (unreviewed entries).

Sub-pathway: D-ribose 5-phosphate from D-ribulose 5-phosphate (non-oxidative stage)
Step 1 of 1: ribose-5-phosphate isomerase (EC 5.3.1.6). Genes: rpiA (BN55_02835, I7KHM7)
  aldehydo-D-ribose 5-phosphate = D-ribulose 5-phosphate [RHEA:14657]

Sub-pathway: D-ribulose 5-phosphate from D-glucose 6-phosphate (oxidative stage)
Step 1 of 3: glucose-6-phosphate dehydrogenase (NADP(+)) (EC 1.1.1.49); glucose-6-phosphate dehydrogenase [NAD(P)(+)] (EC 1.1.1.363). Genes: zwf (BN55_06080, I7IVA9)
  D-glucose 6-phosphate + NADP(+) = 6-phospho-D-glucono-1,5-lactone + NADPH + H(+) [RHEA:15841]
Step 3 of 3: phosphogluconate dehydrogenase (NADP(+)-dependent, decarboxylating) (EC 1.1.1.44). Genes: BN55_04615 (I7L747)
  6-phospho-D-gluconate + NADP(+) = D-ribulose 5-phosphate + CO2 + NADPH [RHEA:10116]
